L-proline degradation into L-glutamate in Methylomonas denitrificans

Class: Amino-acid degradation. Proteins placed by automatic annotation (unreviewed entries).

Sub-pathway: L-glutamate from L-proline
Step 2 of 2: L-glutamate gamma-semialdehyde dehydrogenase (EC 1.2.1.88); proline dehydrogenase (EC 1.5.5.2). Genes: JT25_016435 (A0A126T7I8)
  L-glutamate 5-semialdehyde + NAD(+) + H2O = L-glutamate + NADH + 2 H(+) [RHEA:30235]
  L-proline + a quinone = (S)-1-pyrroline-5-carboxylate + a quinol + H(+) [RHEA:23784]
